EMBL GEMs Lentzea albida DSM 44437: Membrane bioenergetics
Organism: Lentzea albida DSM 44437
3 reactions and 3 genes.
The model file names no subsystems; reactions are grouped by the subsystem or pathway that their identifiers have in BiGG, VMH, KEGG or MetaCyc, so a group may be only a fragment of its pathway.

reaction | equation | compartment | EC | gene rule | PMID
FMN reductase  NADPH dependent | FMN + H+ + NADPH → NADP+ + Flavin mononucleotide reduced | cytosol | - | - | -
Menaquinol oxidase  71 protons | 2 H+ [cytosol] + 0.5 O2 [cytosol] + Menaquinol 7 [cytosol] → H2O [cytosol] + 2 H+ [extracellular space] + Menaquinone 7 [cytosol] | several | - | WP_089909717.1 and WP_089909720.1 | -
NADH dehydrogenase  Menaquinone 7  no proton | H+ + NADH + Menaquinone 7 → NAD+ + Menaquinol 7 | cytosol | - | WP_089909411.1 | -

Genes: WP_089909717.1, WP_089909720.1, WP_089909411.1